7-cyano-7-deazaguanine biosynthesis in Streptococcus oralis subsp. dentisani

Class: Purine metabolism. Proteins placed by automatic annotation (unreviewed entries).

Member: 6-carboxytetrahydropterin synthase (EC 4.1.2.50). Genes: queD (CYK16_05950, A0A2I1UDL9)
  7,8-dihydroneopterin 3'-triphosphate + H2O = 6-carboxy-5,6,7,8-tetrahydropterin + triphosphate + acetaldehyde + 2 H(+) [RHEA:27966]
Member: 7-cyano-7-deazaguanine synthase (EC 6.3.4.20). Genes: queC (CYK16_05955, A0A2I1UDP3)
  7-carboxy-7-carbaguanine + NH4(+) + 2 ATP = 7-cyano-7-carbaguanine + 2 AMP + 2 diphosphate + 2 H(+) [RHEA:27982]
